Organism: Bos taurus
Category: Metabolite Pathway / Metabolic
Propagated by homology from SMP0000464

Description:
Vitamin K describes a group of lipophilic, hydrophobic vitamins that exist naturally in two forms (and synthetically in three others): vitamin K1, which is found in plants, and vitamin K2, which is synthesized by bacteria. Vitamin K is an important dietary component because it is necessary as a cofacter in the activation of vitamin K dependent proteins. Metabolism of vitamin K occurs mainly in the liver. In the first step, vitamin K is reduced to its quinone form by a quinone reductase such as NAD(P)H dehydrogenase. Reduced vitamin K is the form required to convert vitamin K dependent protein precursors to their active states. It acts as a cofactor to the integral membrane enzyme vitamin K-dependent gamma-carboxylase (along with water and carbon dioxide as co-substrates), which carboxylates glutamyl residues to gamma-carboxy-glutamic acid residues on certain proteins, activating them. Each converted glutamyl residue produces a molecule of vitamin K epoxide, and certain proteins may have more than one residue requiring carboxylation. To complete the cycle, the vitamin K epoxide is returned to vitamin K via the vitamin K epoxide reductase enzyme, also an integral membrane protein. The vitamin K dependent proteins include a number of important coagulation factors, such as prothrombin. Thus, warfarin and other coumarin drugs act as anticoagulants by blocking vitamin K epoxide reductase.

Proteins:
Vitamin K-dependent gamma-carboxylase (GGCX, Q07175); NAD(P)H dehydrogenase, quinone 1 (NQO1, Q3ZBH2); Vitamin K epoxide reductase complex subunit 1 (VKORC1, A2VDX1); Prothrombin (F2, Q3MHK7)

Metabolites:
1,4-Dithiothreitol; Carbon dioxide; NADP; NADPH; Oxidized dithiothreitol; Oxygen; Reduced Vitamin K (phylloquinone); Vitamin K1; Vitamin K1 2,3-epoxide; Water

Steps:
1. Transport: Prothrombin (F2) [Endoplasmic Reticulum] => Prothrombin (F2) [Extracellular Space]
2. Oxidized dithiothreitol + Vitamin K1 => Vitamin K1 2,3-epoxide + 1,4-Dithiothreitol; catalyst: Vitamin K epoxide reductase complex subunit 1 (VKORC1); EC 1.1.4.1; in Endoplasmic Reticulum
3. Vitamin K1 + NADPH => Reduced Vitamin K (phylloquinone) + NADP; catalyst: NAD(P)H dehydrogenase [quinone] 1 (NQO1); EC 1.6.5.2
4. Prothrombin (F2) + Carbon dioxide + Reduced Vitamin K (phylloquinone) + Oxygen => Vitamin K1 2,3-epoxide + Prothrombin (F2) + Water; catalyst: Vitamin K-dependent gamma-carboxylase (GGCX); EC 4.1.1.90; in Endoplasmic Reticulum

References:
PMID 19393038, PMID 3379642, PMID 6326805, PMID 3000440, PMID 8506307, PMID 1749935

Pathway: Vitamin K Metabolism (SMP0087227, PW088246)